Amino acid metabolism > degradation > lysine > piperideine-6-carboxylate dehydrogenase
Triticum turgidum, MapMan bin assignment (PLAZA 5.0)

Identifier: 4.2.4.2
Parent bin: Amino acid metabolism > degradation > lysine

Genes assigned to this bin (1):
- TRITD5Bv1G127960
